A KEGG organism pathway
Organism: Ursus americanus (American black bear) (Eukaryotes > Animals > Mammals > Carnivora)
Projected from a reference pathway through KEGG orthologs, so not all of it need apply to this organism.

## Interactions and regulation (reference wiring, genes placed by orthology)
  PEX1 is linked to PEX6 (relation type not given).
  PEX6 is linked to PEX26 (relation type not given).
  PEX7 is linked to PEX5L/PEX5 (relation type not given).
  PEX5L/PEX5 is linked to PEX14 (relation type not given).
  PEX13 is linked to PEX14 (relation type not given).

## Genes
  PEX16 (123799583): peroxisomal biogenesis factor 16 [K13335]
  PEX3 (123800406): peroxisomal biogenesis factor 3 [K13336]
  PEX19 (123783299): peroxisomal biogenesis factor 19 [K13337]
  ABCD3 (123795195): ATP-binding cassette sub-family D member 3 isoform X1 [K05677; EC 7.6.2.4]
  PEX1 (123789292): peroxisome biogenesis factor 1 isoform X1 [K13338; EC 3.6.4.-]
  PEX6 (123794574): peroxisome biogenesis factor 6 [K13339; EC 3.6.4.-]
  PEX26 (123778149): peroxisome assembly protein 26 isoform X1 [K13340]
  PEX7 (123803334): peroxisomal biogenesis factor 7 [K13341]
  PEX5L (123786418): PEX5-related protein isoform X1 [K13342]
  PEX5 (123781621): peroxisomal biogenesis factor 5 isoform X1 [K13342]
  PEX14 (123779110): peroxisomal membrane protein PEX14 isoform X1 [K13343]
  PEX13 (123785959): peroxisome biogenesis factor 13 [K13344]
  PEX12 (123777064): peroxisome assembly protein 12 [K13345]
  PEX10 (123796126): LOW QUALITY PROTEIN: peroxisome biogenesis factor 10 [K13346; EC 2.3.2.27]
  PEX2 (123797949): peroxisome biogenesis factor 2 [K06664; EC 2.3.2.27, 2.3.2.36]
  PXMP2 (123803881): peroxisomal membrane protein 2 isoform X1 [K13347]
  MPV17 (123799910): protein Mpv17 isoform X1 [K13348]
  MPV17L2 (123779940): mpv17-like protein 2 [K13348]
  MPV17L (123778616): mpv17-like protein isoform X1 [K13349]
  PXMP4 (123798304): peroxisomal membrane protein 4 isoform X1 [K13350]
  PEX11A (123802476): peroxisomal membrane protein 11A isoform X1 [K13351]
  PEX11B (123778686): peroxisomal membrane protein 11B [K13352]
  PEX11G (123777535): peroxisomal membrane protein 11C isoform X1 [K13353]
  SLC25A17 (123780646): peroxisomal membrane protein PMP34 isoform X1 [K13354]
  HACL1 (123788357): 2-hydroxyacyl-CoA lyase 1 isoform X1 [K12261; EC 4.1.2.63]
  AMACR (123785459): alpha-methylacyl-CoA racemase isoform X1 [K01796; EC 5.1.99.4]
  PHYH (123786156): phytanoyl-CoA dioxygenase, peroxisomal isoform X1 [K00477; EC 1.14.11.18]
  123786332: phytanoyl-CoA dioxygenase, peroxisomal-like isoform X1 [K00477; EC 1.14.11.18]
  123789992: phytanoyl-CoA dioxygenase, peroxisomal-like isoform X1 [K00477; EC 1.14.11.18]
  123789993: phytanoyl-CoA dioxygenase, peroxisomal-like isoform X1 [K00477; EC 1.14.11.18]
  ACOX1 (123802961): peroxisomal acyl-coenzyme A oxidase 1 isoform X1 [K00232; EC 1.3.3.6]
  ACOX3 (123779190): peroxisomal acyl-coenzyme A oxidase 3 isoform X1 [K00232; EC 1.3.3.6]
  ACOX2 (123798800): peroxisomal acyl-coenzyme A oxidase 2 [K10214; EC 1.17.99.3]
  HSD17B4 (123790430): peroxisomal multifunctional enzyme type 2 [K12405; EC 1.1.1.-, 4.2.1.107, 4.2.1.119]
  SCP2 (123793683): sterol carrier protein 2 [K08764; EC 2.3.1.176]
  123781224: acyl-coenzyme A amino acid N-acyltransferase 2-like [K00659; EC 2.3.1.65, 3.1.2.27, 3.1.2.2]
  123781225: bile acid-CoA:amino acid N-acyltransferase-like [K00659; EC 2.3.1.65, 3.1.2.27, 3.1.2.2]
  EHHADH (123778934): peroxisomal bifunctional enzyme [K07514; EC 4.2.1.17, 1.1.1.35, 5.3.3.8]
  ACAA1 (123792838): 3-ketoacyl-CoA thiolase, peroxisomal [K07513; EC 2.3.1.16]
  DECR2 (123783323): peroxisomal 2,4-dienoyl-CoA reductase [(3E)-enoyl-CoA-producing] [K13237; EC 1.3.1.124]
  ECH1 (123784510): delta(3,5)-Delta(2,4)-dienoyl-CoA isomerase, mitochondrial [K12663; EC 5.3.3.21]
  ABCD1 (123795578): ATP-binding cassette sub-family D member 1 [K05675; EC 7.6.2.4]
  ABCD2 (123778862): ATP-binding cassette sub-family D member 2 [K05676; EC 7.6.2.4]
  ABCD4 (123798989): lysosomal cobalamin transporter ABCD4 isoform X1 [K05678; EC 7.6.2.8]
  SLC27A2 (123801850): very long-chain acyl-CoA synthetase [K08746; EC 6.2.1.-, 6.2.1.3]
  ACSL4 (123786628): long-chain-fatty-acid--CoA ligase 4 isoform X1 [K01897; EC 6.2.1.3]
  ACSL5 (123795963): long-chain-fatty-acid--CoA ligase 5 [K01897; EC 6.2.1.3]
  ACSL6 (123790376): long-chain-fatty-acid--CoA ligase 6 isoform X1 [K01897; EC 6.2.1.3]
  ACSL1 (123784509): long-chain-fatty-acid--CoA ligase 1 isoform X1 [K01897; EC 6.2.1.3]
  ACSL3 (123778088): fatty acid CoA ligase Acsl3 [K01897; EC 6.2.1.3]
  PECR (123798281): peroxisomal trans-2-enoyl-CoA reductase [K07753; EC 1.3.1.38]
  ECI2 (123801544): enoyl-CoA delta isomerase 2 isoform X1 [K13239; EC 5.3.3.8]
  NUDT7 (123791327): peroxisomal coenzyme A diphosphatase NUDT7 isoform X1 [K17879; EC 3.6.1.77]
  NUDT12 (123799264): NAD-capped RNA hydrolase NUDT12 isoform X1 [K03426; EC 3.6.1.22]
  NUDT13 (123782971): NAD(P)H pyrophosphatase NUDT13, mitochondrial isoform X1 [K03426; EC 3.6.1.22]
  NUDT19 (123791385): acyl-coenzyme A diphosphatase NUDT19 [K13355; EC 3.6.1.77]
  ACOT8 (123797075): acyl-coenzyme A thioesterase 8 isoform X1 [K11992; EC 3.1.2.27]
  CRAT (123775617): LOW QUALITY PROTEIN: carnitine O-acetyltransferase [K00624; EC 2.3.1.7]
  CROT (123789333): peroxisomal carnitine O-octanoyltransferase isoform X1 [K05940; EC 2.3.1.137]
  MLYCD (123791358): malonyl-CoA decarboxylase, mitochondrial [K01578; EC 4.1.1.9]
  GNPAT (123782849): dihydroxyacetone phosphate acyltransferase isoform X1 [K00649; EC 2.3.1.42]
  AGPS (123798076): alkyldihydroxyacetonephosphate synthase, peroxisomal isoform X1 [K00803; EC 2.5.1.26]
  FAR2 (123801626): fatty acyl-CoA reductase 2 [K13356; EC 1.2.1.84]
  FAR1 (123791659): LOW QUALITY PROTEIN: fatty acyl-CoA reductase 1 [K13356; EC 1.2.1.84]
  MVK (123788211): mevalonate kinase [K00869; EC 2.7.1.36]
  PMVK (123783458): phosphomevalonate kinase isoform X1 [K13273; EC 2.7.4.2]
  AGXT (123791242): serine--pyruvate aminotransferase isoform X1 [K00830; EC 2.6.1.44, 2.6.1.45, 2.6.1.51]
  DAO (123788223): D-amino-acid oxidase isoform X1 [K00273; EC 1.4.3.3]
  DDO (123792950): D-aspartate oxidase isoform X1 [K00272; EC 1.4.3.1]
  IDH2 (123802442): isocitrate dehydrogenase [NADP], mitochondrial [K00031; EC 1.1.1.42]
  IDH1 (123798256): isocitrate dehydrogenase [NADP] cytoplasmic isoform X1 [K00031; EC 1.1.1.42]
  PAOX (123800009): peroxisomal N(1)-acetyl-spermine/spermidine oxidase [K00308; EC 1.5.3.13]
  PIPOX (123777004): peroxisomal sarcosine oxidase isoform X1 [K00306; EC 1.5.3.1, 1.5.3.7]
  HMGCLL1 (123795778): 3-hydroxymethyl-3-methylglutaryl-CoA lyase, cytoplasmic [K01640; EC 4.1.3.4]
  HMGCL (123782471): hydroxymethylglutaryl-CoA lyase, mitochondrial [K01640; EC 4.1.3.4]
  HAO1 (123800575): hydroxyacid oxidase 1 [K11517; EC 1.1.3.15]
  HAO2 (123795009): hydroxyacid oxidase 2 [K11517; EC 1.1.3.15]
  CAT (123799428): catalase [K03781; EC 1.11.1.6]
  PRDX5 (123778325): peroxiredoxin-5, mitochondrial [K11187; EC 1.11.1.24]
  SOD1 (123784194): superoxide dismutase [Cu-Zn] [K04565; EC 1.15.1.1]
  SOD2 (123797500): superoxide dismutase [Mn], mitochondrial [K04564; EC 1.15.1.1]
  NOS2 (123776978): nitric oxide synthase, inducible isoform X1 [K13241; EC 1.14.13.39]
  PRDX1 (123793763): peroxiredoxin-1 [K13279; EC 1.11.1.24]
  EPHX2 (123777357): bifunctional epoxide hydrolase 2 isoform X1 [K08726; EC 3.3.2.10, 3.1.3.76]
  GSTK1 (123788839): glutathione S-transferase kappa 1 [K13299; EC 2.5.1.18]
  123797546: LOW QUALITY PROTEIN: glutathione S-transferase kappa 1-like [K13299; EC 2.5.1.18]
  XDH (123799862): xanthine dehydrogenase/oxidase [K00106; EC 1.17.1.4, 1.17.3.2]
  123795764: dehydrogenase/reductase SDR family member 4 isoform X1 [K11147; EC 1.1.-.-]

The pathway described above: Peroxisome - Ursus americanus (American black bear)
KEGG pathway uar04146
Class: Cellular Processes > Transport and catabolism

Peroxisomes are essential organelles that play a key role in redox signalling and lipid homeostasis. They contribute to many crucial metabolic processes such as fatty acid oxidation, biosynthesis of ether lipids and free radical detoxification. The biogenesis of peroxisomes starts with the early peroxins PEX3, PEX16 and PEX19 and proceeds via several steps. The import of membrane proteins into peroxisomes needs PEX19 for recognition, targeting and insertion via docking at PEX3. Matrix proteins in the cytosol are recognized by peroxisomal targeting signals (PTS) and transported to the docking complex at the peroxisomal membrane. Peroxisomes' deficiencies lead to severe and often fatal inherited peroxisomal disorders (PD). PDs are usually classified in two groups. The first group is disorders of peroxisome biogenesis which include Zellweger syndrome, and the second group is single peroxisomal enzyme deficiencies.

## Related pathways
  Fatty acid degradation; Primary bile acid biosynthesis; Purine metabolism; Glycerophospholipid metabolism; Ether lipid metabolism; Retinol metabolism; Terpenoid backbone biosynthesis; PPAR signaling pathway
